Aeromonas_bestiarum_S6_bc6__testmultiplegenomes_RAST_fbamodel_SEED_model (TheMEMOLab/SalmonMicrobialGenomeAtlas_SMGA): Porphyrin and chlorophyll metabolism
Organism: Aeromonas bestiarum
21 reactions and 17 genes.
The model file names no subsystems; reactions are grouped by the subsystem or pathway that their identifiers have in BiGG, VMH, KEGG or MetaCyc, so a group may be only a fragment of its pathway.

1. Uroporphyrinogen I carboxy-lyase (rxn03384_c0), EC 4.1.1.37
   4 H+ + UroporphyrinogenI → 4 CO2 + CoproporphyrinogenI  (cytosol_0)
   Genes: Aeromonas_bestiarum_S6_bc6__testmultiplegenomes.RAST.CDS.2843

2. ATP:cob(I)yrinic acid-a,c-diamide Cobeta-adenosyltransferase (rxn03535_c0), EC 2.5.1.17
   ATP + H+ + Cob(I)yrinate diamide → Triphosphate + Adenosyl cobyrinate diamide  (cytosol_0)
   Genes: Aeromonas_bestiarum_S6_bc6__testmultiplegenomes.RAST.CDS.3489 or Aeromonas_bestiarum_S6_bc6__testmultiplegenomes.RAST.CDS.1716

3. 5 aminolevulinate hydro lyase adding 5 aminolevulinate and cyclizing porphobilinogen forming (rxn00029_c0), EC 4.2.1.24
   2 5-Aminolevulinate → 2 H2O + H+ + Porphobilinogen  (cytosol_0)
   Genes: Aeromonas_bestiarum_S6_bc6__testmultiplegenomes.RAST.CDS.3601

4. porphobilinogen 4 2 carboxyethyl 3 carboxymethylpyrrol 2 ylmethyltransferase hydrolysing (rxn00060_c0), EC 2.5.1.61, 4.3.1.8
   H2O + 4 Porphobilinogen → 4 NH3 + Hydroxymethylbilane  (cytosol_0)
   Genes: Aeromonas_bestiarum_S6_bc6__testmultiplegenomes.RAST.CDS.4042

5. Hydroxymethylbilane hydro-lyase(cyclizing) (rxn02264_c0), EC 4.2.1.75
   Hydroxymethylbilane ⇌ H2O + UroporphyrinogenIII  (cytosol_0)
   Genes: Aeromonas_bestiarum_S6_bc6__testmultiplegenomes.RAST.CDS.4041

6. Uroporphyrinogen-III carboxy-lyase (rxn02288_c0), EC 4.1.1.37
   4 H+ + UroporphyrinogenIII → 4 CO2 + CoproporphyrinogenIII  (cytosol_0)
   Genes: Aeromonas_bestiarum_S6_bc6__testmultiplegenomes.RAST.CDS.2843

7. coproporphyrinogen III S adenosyl L methionine oxidoreductasedecarboxylating (rxn04704_c0), EC 1.3.98.3, 1.3.99.22
   2 S-Adenosyl-L-methionine + CoproporphyrinogenIII → 2 CO2 + 2 L-Methionine + ProtoporphyrinogenIX + 2 5'-Deoxyadenosine  (cytosol_0)
   Genes: Aeromonas_bestiarum_S6_bc6__testmultiplegenomes.RAST.CDS.3838

8. Coproporphyrinogen:oxygen oxidoreductase(decarboxylating) (rxn02303_c0), EC 1.3.3.3
   O2 + 2 H+ + CoproporphyrinogenIII → 2 H2O + 2 CO2 + ProtoporphyrinogenIX  (cytosol_0)
   Genes: Aeromonas_bestiarum_S6_bc6__testmultiplegenomes.RAST.CDS.3829

9. S-Adenosyl-L-methionine:uroporphyrin-III C-methyltransferase (rxn02774_c0), EC 1.3.1.76
   NAD + Precorrin 2 ⇌ NADH + 2 H+ + Sirohydrochlorin  (cytosol_0)
   Genes: Aeromonas_bestiarum_S6_bc6__testmultiplegenomes.RAST.CDS.4410 or Aeromonas_bestiarum_S6_bc6__testmultiplegenomes.RAST.CDS.3452

10. S-Adenosyl-L-methionine:uroporphyrin-III C-methyltransferase (rxn02056_c0), EC 4.99.1.4
   2 H+ + Siroheme ⇌ Sirohydrochlorin + Fe2+  (cytosol_0)
   Genes: Aeromonas_bestiarum_S6_bc6__testmultiplegenomes.RAST.CDS.4410 or Aeromonas_bestiarum_S6_bc6__testmultiplegenomes.RAST.CDS.3452

11. protoheme ferro lyase protoporphyrin forming (rxn00224_c0), EC 4.99.1.1
   Protoporphyrin + Fe2+ ⇌ Heme + 2 H+  (cytosol_0)
   Genes: Aeromonas_bestiarum_S6_bc6__testmultiplegenomes.RAST.CDS.1109

12. protoheme IX farnesyltransferase (rxn05120_c0), EC 2.5.1.-
   H2O + Heme + Farnesyldiphosphate → PPi + H+ + hemeO  (cytosol_0)
   Genes: Aeromonas_bestiarum_S6_bc6__testmultiplegenomes.RAST.CDS.4160 or Aeromonas_bestiarum_S6_bc6__testmultiplegenomes.RAST.CDS.481 or Aeromonas_bestiarum_S6_bc6__testmultiplegenomes.RAST.CDS.480

13. Fe(II):oxygen oxidoreductase (rxn00056_c0), EC 1.16.3.1
   O2 + 4 H+ + 4 Fe2+ → 2 H2O + 4 fe3  (cytosol_0)
   Genes: Aeromonas_bestiarum_S6_bc6__testmultiplegenomes.RAST.CDS.3101

14. (S)-4-Amino-5-oxopentanoate 4,5-aminomutase (rxn01629_c0), EC 5.4.3.8
   5-Aminolevulinate ⇌ L-Glutamate1-semialdehyde  (cytosol_0)
   Genes: (Aeromonas_bestiarum_S6_bc6__testmultiplegenomes.RAST.CDS.4459 or Aeromonas_bestiarum_S6_bc6__testmultiplegenomes.RAST.CDS.1919) or Aeromonas_bestiarum_S6_bc6__testmultiplegenomes.RAST.CDS.1919

15. ATP:cobinamide Cobeta-adenosyltransferase (rxn05029_c0), EC 2.5.1.17
   ATP + H+ + Cobinamide → Triphosphate + Adenosyl cobinamide  (cytosol_0)
   Genes: Aeromonas_bestiarum_S6_bc6__testmultiplegenomes.RAST.CDS.3489 or Aeromonas_bestiarum_S6_bc6__testmultiplegenomes.RAST.CDS.1716

16. Adenosyl cobinamide kinase (rxn03536_c0), EC 2.7.1.156
   Adenosyl cobinamide + ATP → Adenosyl cobinamide phosphate + H+ + ADP  (cytosol_0)
   Genes: unknown gene

17. Adenosyl cobinamide phosphate guanyltransferase (rxn03537_c0), EC 2.7.7.62
   GTP + Adenosyl cobinamide phosphate → PPi + H+ + Adenosylcobinamide-GDP  (cytosol_0)
   Genes: unknown gene

18. Adenosylcobalamin 5'-phosphate synthase (rxn03538_c0), EC 2.7.8.26
   Adenosylcobinamide-GDP + alpha-Ribazole → H+ + Calomide + GMP  (cytosol_0)
   Genes: unknown gene

19. ATP:cob(I)alamin Co-beta-adenosyltransferase (rxn01084_c0), EC 2.5.1.17
   ATP + Cbl → Calomide + Triphosphate  (cytosol_0)
   Genes: Aeromonas_bestiarum_S6_bc6__testmultiplegenomes.RAST.CDS.1716 or Aeromonas_bestiarum_S6_bc6__testmultiplegenomes.RAST.CDS.3489

20. Nicotinate nucleotide dimethylbenzimidazole phospho D ribosyltransferase (rxn02897_c0), EC 2.4.2.21
   Dimethylbenzimidazole + Nicotinate ribonucleotide → alpha-Ribazole 5'-phosphate + H+ + Niacin  (cytosol_0)
   Genes: unknown gene

21. alpha-ribazole 5-phosphate phosphatase (rxn03150_c0), EC 3.1.3.73
   alpha-Ribazole 5'-phosphate + H2O → Phosphate + alpha-Ribazole  (cytosol_0)
   Genes: unknown gene

Genes: Aeromonas_bestiarum_S6_bc6__testmultiplegenomes.RAST.CDS.1109, Aeromonas_bestiarum_S6_bc6__testmultiplegenomes.RAST.CDS.2843, Aeromonas_bestiarum_S6_bc6__testmultiplegenomes.RAST.CDS.4042, Aeromonas_bestiarum_S6_bc6__testmultiplegenomes.RAST.CDS.4041, Aeromonas_bestiarum_S6_bc6__testmultiplegenomes.RAST.CDS.3489, Aeromonas_bestiarum_S6_bc6__testmultiplegenomes.RAST.CDS.1716, Aeromonas_bestiarum_S6_bc6__testmultiplegenomes.RAST.CDS.4160, Aeromonas_bestiarum_S6_bc6__testmultiplegenomes.RAST.CDS.481, Aeromonas_bestiarum_S6_bc6__testmultiplegenomes.RAST.CDS.480, Aeromonas_bestiarum_S6_bc6__testmultiplegenomes.RAST.CDS.3601, Aeromonas_bestiarum_S6_bc6__testmultiplegenomes.RAST.CDS.4410, Aeromonas_bestiarum_S6_bc6__testmultiplegenomes.RAST.CDS.3452, Aeromonas_bestiarum_S6_bc6__testmultiplegenomes.RAST.CDS.4459, Aeromonas_bestiarum_S6_bc6__testmultiplegenomes.RAST.CDS.1919, Aeromonas_bestiarum_S6_bc6__testmultiplegenomes.RAST.CDS.3838, Aeromonas_bestiarum_S6_bc6__testmultiplegenomes.RAST.CDS.3829, Aeromonas_bestiarum_S6_bc6__testmultiplegenomes.RAST.CDS.3101